KBase model GCF_000015945.1: Streptomycin biosynthesis
Organism: Staphylothermus marinus F1
6 reactions and 2 genes.
The model file names no subsystems; reactions are grouped by the subsystem or pathway that their identifiers have in BiGG, VMH, KEGG or MetaCyc, so a group may be only a fragment of its pathway.

1. 1D-myo-Inositol 3-phosphate phosphohydrolase, EC 3.1.3.25
   H2O + Inositol 3-phosphate -> Phosphate + L-Inositol  (cytosol)
   Genes: SMAR_RS02765

2. ATP:D-glucose 6-phosphotransferase, EC 2.7.1.1, 2.7.1.2
   ATP + D-Glucose <-> ADP + H+ + D-glucose-6-phosphate  (cytosol)
   Genes: SMAR_RS07855

3. dTTP:alpha-D-glucose-1-phosphate thymidylyltransferase, EC 2.7.7.24
   Glucose-1-phosphate + TTP -> PPi + dTDPglucose  (cytosol)

4. dTDPglucose 4,6-hydro-lyase, EC 4.2.1.46
   dTDPglucose -> H2O + dTDP-4-oxo-6-deoxy-D-glucose  (cytosol)

5. dTDP-4-dehydro-6-deoxy-D-glucose 3,5-epimerase, EC 5.1.3.13
   dTDP-4-oxo-6-deoxy-D-glucose -> dTDP-4-oxo-L-rhamnose  (cytosol)

6. dTDP-6-deoxy-L-mannose:NADP+ 4-oxidoreductase, EC 1.1.1.133
   NADPH + H+ + dTDP-4-oxo-L-rhamnose -> NADP + dTDP-rhamnose  (cytosol)

Genes: SMAR_RS02765, SMAR_RS07855